Pathway: Biosynthesis of various plant secondary metabolites - Bacillus thuringiensis serovar konkukian 97-27
KEGG pathway btk00999
Organism: Bacillus thuringiensis serovar konkukian 97-27 (Prokaryotes > Bacteria > Bacilli > Bacillus)
The steps and any description are KEGG's general ones. This genome's genes are matched to them by orthology.
Class: Metabolism > Biosynthesis of other secondary metabolites

[Reactions]
L-Methionine => S-Adenosyl-L-methionine. Orthophosphate + Diphosphate + S-Adenosyl-L-methionine <=> ATP + L-Methionine + H2O (R00177, EC 2.5.1.6). Catalysed by S-adenosylmethionine synthetase: metK (BT9727_4500).
3-Dehydroshikimate => 3,5-Dehydroshikimate. 3-Dehydroshikimate + NADP+ <=> 3,5-Dehydroshikimate + NADPH + H+ (R12885, EC 1.1.1.25). Catalysed by shikimate dehydrogenase: aroE (BT9727_4070).

[Compounds on the reference map, across all species]
S-Adenosyl-L-methionine; Acetyl-CoA; Oxaloacetate; L-Aspartate; L-Methionine; Phosphoenolpyruvate; L-Tryptophan; L-Phenylalanine; L-Tyrosine; Malonyl-CoA; Anthranilate; Agmatine; p-Coumaroyl-CoA; Chorismate; Prephenate; Caffeoyl-CoA; Geranylgeranyl diphosphate; Feruloyl-CoA; trans-Cinnamate; trans,trans-Farnesyl diphosphate; Indole; Shikimate; Coniferyl alcohol; Squalene; Bergaptol; Xanthotoxol; (S)-2,3-Epoxysqualene; 1-O-Galloyl-beta-D-glucose; 3-(2-Hydroxyphenyl)propanoate; Gallate; Scopolin; Bergapten; Scopoletin; trans-2-Hydroxycinnamate; Xanthotoxin; Isopimpinellin; Dihydrocoumarin; 3-Dehydroshikimate; 5-Hydroxyxanthotoxin; Indoleglycerol phosphate; p-Coumaroylagmatine; Pentagalloylglucose; DIMBOA-glucoside; trans-beta-D-Glucosyl-2-hydroxycinnamate; Nicotianamine; (+)-Pinoresinol; cis-2-Hydroxycinnamate; cis-beta-D-Glucosyl-2-hydroxycinnamate; Coumarin; Zeaxanthin; Dronabinol; Cannabidiol; Gramine; Hordatine A; Hordatine B; Crocetin; Crocin; beta-Amyrin; Echinocystic acid; Ginsenoside Rg1; Quillaic acid; Angelicin; Esculetin; Fraxetin; Marmesin; Psoralen; Scoparone; Umbelliferone; Deoxypodophyllotoxin; Dihydroanhydropodorhizol; Lariciresinol; Matairesinol; Cannabidiolic acid; Podophyllotoxin; 3-Hydroxyindolin-2-one; Indolin-2-one; 2'-Deoxymugineic acid; 3''-Deamino-3''-oxonicotianamine; Mugineic acid; 3-Epihydroxymugineic acid; 3-Epihydroxy-2'-deoxymugineic acid; HBOA; DIBOA; DIBOA-glucoside; Picrocrocin; Safranal; Oleanolic acid; trans-Crocetin (beta-D-glucosyl) (beta-D-gentibiosyl) ester; TRIBOA-glucoside; Isoscopoletin; Osthenol; Demethylsuberosin; Secoisolariciresinol; Feruloylagmatine; (+)-Columbianetin; Crocetin dialdehyde; (3S)-3-Hydroxycyclocitral; Dammarenediol-II; beta-D-Glucosyl crocetin; Bis(beta-D-glucosyl) crocetin; beta-D-Gentiobiosyl crocetin; Cannabigerolate; 3,5,7-Trioxododecanoyl-CoA; 2,4-Dihydroxy-6-pentylbenzoate; (-)-Lariciresinol; (-)-Pinoresinol; (+)-Secoisolariciresinol; Ginsenoside Rb1; Protopanaxadiol; Protopanaxatriol; Ginsenoside Rd; Ginsenoside Rg3; Ginsenoside F2; Ginsenoside F1; beta-Citraurin; Bursehernin; (-)-5'-Demethylyatein; Pluviatolide; 6-Hydroxyferuloyl-CoA; 3-(Aminomethyl)indole; (1H-Indol-3-yl)-N-methylmethanamine; Delta9-Tetrahydrocannabinolate; Sideretin; 2,4-Dihydroxycinnamoyl-CoA; Ginsenoside C-K; (20S)-Ginsenoside Rh2; Ginsenoside Rh1; Bergamottin; Epoxybergamottin; 6',7'-Dihydroxybergamottin; 3,5-Dehydroshikimate; 5,8-Dihydroxypsoralen; 8-Hydroxybergapten; 6,7,8-Trihydroxycoumarin; Quillaic acid 3-O-beta-D-glucuronide; Quillaic acid 3-O-beta-D-galactosyl-1,2-beta-D-glucuronide; Quillaic acid 3-O-beta-D-xylosyl-1,3-(beta-D-galactosyl-1,2)-beta-D-glucuronide; Quillaic acid 3-O-alpha-L-rhamnosyl-1,3-(beta-D-galactosyl-1,2)-beta-D-glucuronide; Quillaic acid 3-O-beta-D-xylosyl-1,3-(beta-D-galactosyl-1,2)-beta-D-glucuronide-28-O-beta-D-fucoside; Quillaic acid 3-O-alpha-L-rhamnosyl-1,3-(beta-D-galactosyl-1,2)-beta-D-glucuronide-28-O-beta-D-fucoside; Quillaic acid 3-O-beta-D-xylosyl-1,3-(beta-D-galactosyl-1,2)-beta-D-glucuronide-28-O-alpha-L-rhamnosyl-1,2-beta-D-fucoside; Quillaic acid 3-O-alpha-L-rhamnosyl-1,3-(beta-D-galactosyl-1,2)-beta-D-glucuronide-28-O-alpha-L-rhamnosyl-1,2-beta-D-fucoside; Quillaic acid 3-O-beta-D-xylosyl-1,3-(beta-D-galactosyl-1,2)-beta-D-glucuronide-28-O-beta-D-xylosyl-1,4-alpha-L-rhamnosyl-1,2-beta-D-fucoside; Quillaic acid 3-O-alpha-L-rhamnosyl-1,3-(beta-D-galactosyl-1,2)-beta-D-glucuronide-28-O-beta-D-xylosyl-1,4-alpha-L-rhamnosyl-1,2-beta-D-fucoside; Quillaic acid 3-O-beta-D-xylosyl-1,3-(beta-D-galactosyl-1,2)-beta-D-glucuronide-28-O-beta-D-xylosyl-1,3-beta-D-xylosyl-1,4-alpha-L-rhamnosyl-1,2-beta-D-fucoside; Quillaic acid 3-O-alpha-L-rhamnosyl-1,3-(beta-D-galactosyl-1,2)-beta-D-glucuronide-28-O-beta-D-xylosyl-1,3-beta-D-xylosyl-1,4-alpha-L-rhamnosyl-1,2-beta-D-fucoside; Quillaic acid 3-O-beta-D-xylosyl-1,3-(beta-D-galactosyl-1,2)-beta-D-glucuronide-28-O-beta-D-apiosyl-1,3-beta-D-xylosyl-1,4-alpha-L-rhamnosyl-1,2-beta-D-fucoside; Quillaic acid 3-O-alpha-L-rhamnosyl-1,3-(beta-D-galactosyl-1,2)-beta-D-glucuronide-28-O-beta-D-apiosyl-1,3-beta-D-xylosyl-1,4-alpha-L-rhamnosyl-1,2-beta-D-fucoside; Quillaic acid 3-O-beta-D-xylosyl-1,3-(beta-D-galactosyl-1,2)-beta-D-glucuronide 28-O-beta-D-apiosyl-1,3-beta-D-xylosyl-1,4-(beta-D-glucosyl-1,3)-alpha-L-rhamnosyl-1,2-(alpha-L-rhamnosyl-1,3)-4-O-acetyl-beta-D-fucoside

[Related pathways]
Glycolysis / Gluconeogenesis; Citrate cycle (TCA cycle); Cysteine and methionine metabolism; Phenylalanine, tyrosine and tryptophan biosynthesis; Terpenoid backbone biosynthesis
